Valine, leucine and isoleucine degradation in unclassified Sutterella (metagenomic species pangenome msp_1419)
Subsystem of Gut microbiome atlas model msp_1419, a genome-scale metabolic model of unclassified Sutterella (metagenomic species pangenome msp_1419). It holds 3 reactions.
The model file names no subsystems; reactions are grouped by the subsystem or pathway that their identifiers have in BiGG, VMH, KEGG or MetaCyc, so a group may be only a fragment of its pathway.

1. 3-Hydroxyisopentyl-CoA hydro-lyase (rxn02888), EC 4.2.1.17
   3-Hydroxyisovaleryl-CoA => H2O + Dimethylacryloyl-CoA  (cytosol)

2. (2S,3S)-3-Hydroxy-2-methylbutanoyl-CoA hydro-liase (rxn02934), EC 4.2.1.17
   2-methyl-3-hydroxy-butyryl-CoA <=> H2O + Tiglyl-CoA  (cytosol)

3. (S)-3-Hydroxyisobutyryl-CoA hydro-lyase (rxn02949), EC 4.2.1.17
   H2O + Methacrylyl-CoA <=> (S)-3-Hydroxyisobutyryl-CoA  (cytosol)